Clusters of the STRING functional association network
Organism: Meleagris gallopavo
Each line gives the genes, then the name.

H9H048_MELGA, H9H066_MELGA, H9H201_MELGA, H9H204_MELGA, H9H216_MELGA, H9H220_MELGA, H9H223_MELGA, LOC100546477, LOC100544060, H9H2G1_MELGA -> Keratin
H9H201_MELGA, H9H204_MELGA, H9H223_MELGA, LOC100546477, H9H2G1_MELGA -> Keratin
H9H0R0_MELGA, GTF3C2, SMG5, ZNF362, SLC25A44, H9H2F0_MELGA -> Mixed, incl. Telomeric DNA binding, and Mitochondrial carrier protein
PSMB4, PSMA4, PSMB2, PSMB3, PSMA7, PSMA1, PSMB7, PSMB1, PSMA2, PSMA6, PSMA3 -> Uncharacterized
SCN3B, SCNN1D, SCN4B, ENSMGAP00000004173, ENSMGAP00000004277, SCNN1G, SCN4A, ENSMGAP00000011136, SCN1A, SCN2A -> Uncharacterized
CHRNB4, CHRNB2, CHRND, HAPLN2, CHRNA9 -> Mixed, incl. Link domain, and Cell junction
RPS17, EIF3M, HOXB1, SLC48A1, EIF3B, DHX29, RPS3A, EIF3I, HOXC10, RPS14, EIF3F, CFAP65, H9H1I4_MELGA, TWIST1, ASIC1, LARP4, RPS20, EIF3A, RPSA, EIF3E, EIF3H, EIF3L, EIF3D, HOXC6 -> Mixed, incl. Embryonic skeletal system development, and Metal ion transport
RPS17, EIF3M, SLC48A1, EIF3B, DHX29, RPS3A, EIF3I, RPS14, EIF3F, TWIST1, ASIC1, LARP4, RPS20, EIF3A, RPSA, EIF3E, EIF3H, EIF3L, EIF3D -> Mostly uncharacterized, incl. Metal ion transport, and mRNA 3-UTR binding
EIF3M, EIF3B, DHX29, EIF3I, EIF3F, EIF3A, EIF3E, EIF3H, EIF3L, EIF3D -> Uncharacterized
RPS17, RPS3A, RPS14, RPS20, RPSA -> Uncharacterized
HOXB1, HOXC10, CFAP65, H9H1I4_MELGA, HOXC6 -> Embryonic skeletal system development, and Sperm motility
LAS1L, NUDT21, EXOSC3, PIP5K1A, DGCR8, ENSMGAP00000001460, PNPT1, NAF1, UTP11, AGO1, RPP40, CSTF2, CPSF4, ENSMGAP00000004512, EXOSC10, MPHOSPH10, CPSF7, TSEN2, TRMT61B, POP4, EXOSC2, MPHOSPH6, TRMT6, NOP58, RPP30, ZNHIT6, AXIN1, CSTF1, CLP1, DIS3L, CPSF6, EXOSC9, EXOSC7, SNU13, POP1, FCF1, NOP14, CPSF2, TRMT61A, DACT1, CPSF3, TRMT10C, EXOSC8, RPP14, TBL3, DROSHA, CSNK1A1 -> Uncharacterized
LAS1L, EXOSC3, DGCR8, ENSMGAP00000001460, PNPT1, NAF1, UTP11, AGO1, RPP40, ENSMGAP00000004512, EXOSC10, MPHOSPH10, TSEN2, TRMT61B, POP4, EXOSC2, MPHOSPH6, TRMT6, NOP58, RPP30, ZNHIT6, DIS3L, EXOSC9, EXOSC7, SNU13, POP1, FCF1, NOP14, TRMT61A, TRMT10C, EXOSC8, RPP14, TBL3, DROSHA -> Uncharacterized
LAS1L, DGCR8, ENSMGAP00000001460, NAF1, UTP11, AGO1, RPP40, ENSMGAP00000004512, MPHOSPH10, TSEN2, POP4, NOP58, RPP30, SNU13, POP1, FCF1, NOP14, TRMT10C, RPP14, TBL3, DROSHA -> Uncharacterized
LAS1L, DGCR8, NAF1, AGO1, RPP40, ENSMGAP00000004512, MPHOSPH10, TSEN2, POP4, NOP58, RPP30, SNU13, POP1, TRMT10C, RPP14, DROSHA -> Uncharacterized
LAS1L, DGCR8, AGO1, RPP40, TSEN2, RPP30, TRMT10C, RPP14, DROSHA -> Uncharacterized
NAF1, ENSMGAP00000004512, MPHOSPH10, POP4, NOP58, SNU13, POP1 -> Uncharacterized
ENSMGAP00000001460, UTP11, FCF1, NOP14, TBL3 -> Uncharacterized
EXOSC3, PNPT1, EXOSC10, EXOSC2, MPHOSPH6, DIS3L, EXOSC9, EXOSC7, EXOSC8 -> Uncharacterized
TARS2, UTP15, FARSA, DQX1, H9H0I1_MELGA, MRPL9, NACA, H9H0N0_MELGA, NUP98, H9H0N5_MELGA, H9H0P0_MELGA, PA2G4, ILF2, CCT3, H9H0Y4_MELGA, HSPBP1, H9H0Z6_MELGA, KCNQ4, H9H105_MELGA, H9H113_MELGA, PPIL1, CCDC124, NOP56, AAAS, SARS2, H9H1D2_MELGA, PPIA, FAHD2A, YJU2, H9H1L0_MELGA, LIN28A, HMGN2, LOC104916888, DIP2B, NUP42, RPL23A, SARS1, LOC100541083, H9H278_MELGA, H9H290_MELGA, H9H2B0_MELGA, H9H2D6_MELGA, RPS10, CCT2, LOC109364781, GTPBP4 -> Mixed, incl. Ribonucleoprotein complex, and ncRNA metabolic process
NUDT21, PIP5K1A, CSTF2, CPSF4, CPSF7, CSTF1, CLP1, CPSF6, CPSF2, CPSF3, CSNK1A1 -> Uncharacterized
TARS2, FARSA, MRPL9, NACA, H9H0N0_MELGA, NUP98, H9H0N5_MELGA, H9H0P0_MELGA, PA2G4, CCT3, H9H0Y4_MELGA, HSPBP1, H9H0Z6_MELGA, KCNQ4, H9H113_MELGA, PPIL1, CCDC124, AAAS, SARS2, H9H1D2_MELGA, PPIA, FAHD2A, LIN28A, HMGN2, LOC104916888, DIP2B, NUP42, RPL23A, SARS1, H9H278_MELGA, H9H290_MELGA, H9H2B0_MELGA, H9H2D6_MELGA, RPS10, CCT2, GTPBP4 -> Mixed, incl. Translation, and Nuclear Envelope Breakdown
MRPL9, NACA, NUP98, H9H0P0_MELGA, PA2G4, H9H0Y4_MELGA, HSPBP1, H9H0Z6_MELGA, KCNQ4, H9H113_MELGA, PPIL1, CCDC124, AAAS, PPIA, HMGN2, LOC104916888, DIP2B, NUP42, RPL23A, H9H278_MELGA, H9H290_MELGA, H9H2B0_MELGA, H9H2D6_MELGA, RPS10, GTPBP4 -> Mixed, incl. Metabolism of RNA, and Potassium channel
PRPF3, PRPF4, TXNL4A, ENSMGAP00000001975, SNRPE, SNRNP27, CRNKL1, PRPF8, CWC25, ENSMGAP00000005075, SNRPB2, SF3B1, TERT, LSM3, LUC7L3, LSM8, ENSMGAP00000009244, CWC22, SNRPA1, ZCRB1, EFTUD2, NAT10, GAR1, PRPF38A, SNRPF, ERH, LOC100550170, PHF5A, DHX15, SF3B6, CWC15, SNRPD3, SF3B5, BUD31, CFAP410, SNRPC, BUD13 -> Uncharacterized
PRPF3, PRPF4, TXNL4A, ENSMGAP00000001975, SNRNP27, CRNKL1, PRPF8, CWC25, ENSMGAP00000005075, SNRPB2, SF3B1, LSM3, LSM8, CWC22, SNRPA1, ZCRB1, EFTUD2, PRPF38A, PHF5A, DHX15, SF3B6, CWC15, SF3B5, BUD31, CFAP410, BUD13 -> Uncharacterized
PRPF3, PRPF4, TXNL4A, ENSMGAP00000001975, SNRNP27, CRNKL1, PRPF8, CWC25, ENSMGAP00000005075, SNRPB2, LSM3, LSM8, CWC22, SNRPA1, EFTUD2, PRPF38A, PHF5A, CWC15, BUD31, CFAP410, BUD13 -> Uncharacterized
ENSMGAP00000001975, CRNKL1, SNRPB2, SNRPA1, EFTUD2, CWC15, BUD31 -> Uncharacterized
NACA, PA2G4, H9H0Y4_MELGA, KCNQ4, H9H113_MELGA, LOC104916888, NUP42, RPL23A, H9H278_MELGA, H9H290_MELGA, RPS10, GTPBP4 -> Mixed, incl. Ribosome biogenesis, and Potassium channel
PRPF3, PRPF4, LSM3, PRPF38A, PHF5A, BUD13 -> Uncharacterized
PA2G4, H9H0Y4_MELGA, H9H113_MELGA, LOC104916888, RPL23A, H9H278_MELGA, GTPBP4 -> Ribosome biogenesis, and rRNA processing
SF3B1, ZCRB1, DHX15, SF3B6, SF3B5 -> Uncharacterized
SNRPE, TERT, LUC7L3, ENSMGAP00000009244, NAT10, GAR1, SNRPF, ERH, LOC100550170, SNRPD3, SNRPC -> Uncharacterized
SNRPE, LUC7L3, ENSMGAP00000009244, LOC100550170, SNRPC -> Uncharacterized
AGO3, AGO4, DDX6, EIF4E, LIMD1 -> Uncharacterized
FTSJ3, FAM207A, RIOK2, UTP4, WDR12, PES1, ENSMGAP00000015457 -> Uncharacterized
NELFE, ELP6, ELP4, GTF2H3, SMARCA5, ELL2, DDX21, ICE2, CDK7, ELL, CDC73, ENSMGAP00000005544, CTR9, LEO1, ELP2, GTF2H1, BPTF, AFF1, SETD5, ERCC6, CCNH, ENSMGAP00000009148, SSRP1, ENSMGAP00000011703, EAF1, EAF2, PAF1, BAZ1A, HMGXB4, SNW1, CECR2, MNAT1, RSF1, CDK9 -> Uncharacterized
NELFE, ELP6, ELP4, GTF2H3, ELL2, ICE2, CDK7, ELL, CDC73, ENSMGAP00000005544, CTR9, LEO1, ELP2, GTF2H1, AFF1, SETD5, ERCC6, CCNH, ENSMGAP00000009148, SSRP1, ENSMGAP00000011703, EAF1, EAF2, PAF1, SNW1, MNAT1, CDK9 -> Uncharacterized
NELFE, ELL2, ICE2, ELL, CDC73, ENSMGAP00000005544, CTR9, LEO1, AFF1, SETD5, ERCC6, SSRP1, ENSMGAP00000011703, EAF1, EAF2, PAF1, SNW1, CDK9 -> Uncharacterized
GTF2H3, CDK7, GTF2H1, CCNH, MNAT1 -> Uncharacterized
BPTF, BAZ1A, HMGXB4, CECR2, RSF1 -> Uncharacterized
